One subsystem of Path2Models BMID000000141095, a genome-scale metabolic model of Trypanosoma cruzi (strain CL Brener): 7 reactions and 7 genes.
The model assigns no subsystems; reactions are grouped by the KEGG pathway of their KEGG reaction, so a group may be only a fragment of its pathway. Arrows are two-way because the pipeline did not curate directions.

1. L-Glutamate:ammonia ligase (ADP-forming), EC 6.3.1.2
   H(+) + L-glutamine zwitterion + ADP + phosphate <=> NH4(+) + ATP + L-glutamate  (intracellular)
   Genes: 503405_10 or 508175_370

2. L-Glutamate:NADP+ oxidoreductase (deaminating), EC 1.4.1.13, 1.4.1.2, 1.4.1.3, 1.4.1.4
   H2O + NADP(+) + L-glutamate <=> H(+) + NH4(+) + 2-oxoglutarate + NADPH  (intracellular)
   Genes: 507875_20 or 508111_30

3. L-glutamate:NAD+ oxidoreductase (deaminating), EC 1.4.1.2, 1.4.1.3, 1.4.1.4
   H2O + NAD(+) + L-glutamate <=> H(+) + NADH(2-) + NH4(+) + 2-oxoglutarate  (intracellular)
   Genes: 507875_20 or 508111_30

4. L-glutamate:NAD+ oxidoreductase (transaminating), EC 1.4.1.14
   H(+) + NADH(2-) + 2-oxoglutarate + L-glutamine zwitterion <=> NAD(+) + 2 L-glutamate  (intracellular)
   Genes: 507875_20 or 508111_30

5. L-Glutamate:NADP+ oxidoreductase (transaminating), EC 1.4.1.13
   H(+) + 2-oxoglutarate + L-glutamine zwitterion + NADPH <=> NADP(+) + 2 L-glutamate  (intracellular)
   Genes: 507875_20 or 508111_30

6. nitrite:NAD+ oxidoreductase, EC 1.17.3.2, 1.7.1.1, 1.7.1.2
   H(+) + NADH(2-) + nitrate <=> nitrite + H2O + NAD(+)  (intracellular)
   Genes: 507019_20

7. Nitrile aminohydrolase, EC 3.5.5.1, 3.5.5.2, 3.5.5.5, 3.5.5.7
   2 H2O + a nitrile <=> NH4(+) + fatty acid anion  (intracellular)
   Genes: 509979_150 or 510039_40

Genes: 507875_20, 508111_30, 503405_10, 508175_370, 507019_20, 509979_150, 510039_40

Subsystem: Nitrogen metabolism